A KEGG organism pathway
Organism: Richelia sinica (Prokaryotes > Bacteria > Cyanobacteriota > Richelia)
Genes are placed on KEGG's reference pathway by orthology. The organism may not use every step.
Only part of this genome's gene assignments is listed here.

## Reaction sequence 1
Step 1: beta-D-Glucose 6-phosphate => D-Glucono-1,5-lactone 6-phosphate. beta-D-Glucose 6-phosphate + NADP+ <=> D-Glucono-1,5-lactone 6-phosphate + NADPH + H+ (R02736, EC 1.1.1.363, 1.1.1.49). Catalysed by glucose-6-phosphate 1-dehydrogenase: B6N60_02822. Alternatively: beta-D-Glucose 6-phosphate + NAD+ <=> D-Glucono-1,5-lactone 6-phosphate + NADH + H+ (R10907, EC 1.1.1.363). Catalysed by glucose-6-phosphate 1-dehydrogenase: B6N60_02822.
Step 2: D-Glucono-1,5-lactone 6-phosphate => 6-Phospho-D-gluconate. D-Glucono-1,5-lactone 6-phosphate + H2O <=> 6-Phospho-D-gluconate (R02035, EC 3.1.1.31). Catalysed by 6-phosphogluconolactonase: B6N60_03447.
Step 3: 6-Phospho-D-gluconate => D-Ribulose 5-phosphate. 6-Phospho-D-gluconate + NADP+ <=> D-Ribulose 5-phosphate + CO2 + NADPH + H+ (R01528, EC 1.1.1.44). Catalysed by 6-phosphogluconate dehydrogenase: B6N60_01762. Alternatively: 6-Phospho-D-gluconate + NAD+ <=> D-Ribulose 5-phosphate + CO2 + NADH + H+ (R10221, EC 1.1.1.343). Catalysed by 6-phosphogluconate dehydrogenase: B6N60_01762.
Step 4: D-Ribulose 5-phosphate <=> D-Xylulose 5-phosphate (R01529, EC 5.1.3.1). Catalysed by ribulose-phosphate 3-epimerase: B6N60_02981.
Step 5: From the product of step 3: D-Ribulose 5-phosphate <=> D-Ribose 5-phosphate. D-Ribose 5-phosphate <=> D-Ribulose 5-phosphate (R01056, EC 5.3.1.6). Catalysed by ribose 5-phosphate isomerase A: B6N60_01303.
Step 6: D-Ribose 5-phosphate + D-Xylulose 5-phosphate <=> Sedoheptulose 7-phosphate + D-Glyceraldehyde 3-phosphate. Sedoheptulose 7-phosphate + D-Glyceraldehyde 3-phosphate <=> D-Ribose 5-phosphate + D-Xylulose 5-phosphate (R01641, EC 2.2.1.1). Catalysed by transketolase: B6N60_01387.
Step 7: Sedoheptulose 7-phosphate + D-Glyceraldehyde 3-phosphate <=> D-Erythrose 4-phosphate + D-Fructose 6-phosphate (R08575, EC 2.2.1.2). Catalysed by transaldolase: B6N60_00820, B6N60_01916, B6N60_02823.
Step 8: D-Erythrose 4-phosphate + D-Xylulose 5-phosphate <=> D-Fructose 6-phosphate + D-Glyceraldehyde 3-phosphate. D-Fructose 6-phosphate + D-Glyceraldehyde 3-phosphate <=> D-Erythrose 4-phosphate + D-Xylulose 5-phosphate (R01067, EC 2.2.1.1). Catalysed by transketolase: B6N60_01387.
Step 9: D-Fructose 6-phosphate <=> alpha-D-Glucose 6-phosphate. alpha-D-Glucose 6-phosphate <=> D-Fructose 6-phosphate (R13199, EC 5.3.1.9). Catalysed by glucose-6-phosphate isomerase: B6N60_05067.
Step 10: alpha-D-Glucose 6-phosphate <=> beta-D-Glucose 6-phosphate (R02739, EC 5.3.1.9). Catalysed by glucose-6-phosphate isomerase: B6N60_05067.

## Reaction sequence 2 (genes listed for only part of it)
Step 1: D-Ribulose 5-phosphate + Formaldehyde <=> D-arabino-Hex-3-ulose 6-phosphate. Reaction R05338.
Step 2: D-arabino-Hex-3-ulose 6-phosphate <=> D-Fructose 6-phosphate. Reaction R05339.
Step 3: D-Fructose 6-phosphate => D-Fructose 1,6-bisphosphate. ATP + D-Fructose 6-phosphate <=> ADP + D-Fructose 1,6-bisphosphate (R00756, EC 2.7.1.11). Catalysed by ATP-dependent phosphofructokinase / diphosphate-dependent phosphofructokinase: B6N60_01081.
Step 4: D-Fructose 1,6-bisphosphate <=> D-Glyceraldehyde 3-phosphate. D-Fructose 1,6-bisphosphate <=> Glycerone phosphate + D-Glyceraldehyde 3-phosphate (R01068, EC 4.1.2.13). Catalysed by fructose-bisphosphate aldolase, class II: B6N60_05171; fructose-bisphosphate aldolase, class I: B6N60_03294.

## Further reactions
2-Dehydro-3-deoxy-6-phospho-D-gluconate <=> D-Glyceraldehyde 3-phosphate + Pyruvate (R05605, EC 4.1.2.14). Catalysed by 2-dehydro-3-deoxyphosphogluconate aldolase / (4S)-4-hydroxy-2-oxoglutarate aldolase: B6N60_03932.
D-Ribose 5-phosphate <=> 5-Phospho-alpha-D-ribose 1-diphosphate. ATP + D-Ribose 5-phosphate <=> AMP + 5-Phospho-alpha-D-ribose 1-diphosphate (R01049, EC 2.7.6.1). Catalysed by ribose-phosphate pyrophosphokinase: B6N60_03204.
D-Xylulose 5-phosphate => D-Glyceraldehyde 3-phosphate. D-Xylulose 5-phosphate + Orthophosphate <=> Acetyl phosphate + D-Glyceraldehyde 3-phosphate + H2O (R01621, EC 4.1.2.9). Catalysed by xylulose-5-phosphate/fructose-6-phosphate phosphoketolase: B6N60_03300.
D-Fructose 6-phosphate <=> D-Fructose 1,6-bisphosphate. Diphosphate + D-Fructose 6-phosphate <=> Orthophosphate + D-Fructose 1,6-bisphosphate (R00764, EC 2.7.1.90). Catalysed by ATP-dependent phosphofructokinase / diphosphate-dependent phosphofructokinase: B6N60_01081.
D-Fructose 1,6-bisphosphate => D-Fructose 6-phosphate. D-Fructose 1,6-bisphosphate + H2O <=> D-Fructose 6-phosphate + Orthophosphate (R00762, EC 3.1.3.11). Catalysed by fructose-1,6-bisphosphatase I: B6N60_02824; fructose-1,6-bisphosphatase II / sedoheptulose-1,7-bisphosphatase: B6N60_04028.
alpha-D-Glucose 6-phosphate <=> beta-D-Fructose 6-phosphate (R02740, EC 5.3.1.9). Catalysed by glucose-6-phosphate isomerase: B6N60_05067.
D-Gluconic acid => 6-Phospho-D-gluconate. ATP + D-Gluconic acid <=> ADP + 6-Phospho-D-gluconate (R01737, EC 2.7.1.12). Catalysed by gluconokinase: B6N60_02682.
2-Deoxy-D-ribose 5-phosphate <=> D-Glyceraldehyde 3-phosphate. 2-Deoxy-D-ribose 5-phosphate <=> D-Glyceraldehyde 3-phosphate + Acetaldehyde (R01066, EC 4.1.2.4). Catalysed by deoxyribose-phosphate aldolase: B6N60_02245.

Name of this pathway: Pentose phosphate pathway - Richelia sinica
KEGG pathway rsin00030
Class: Metabolism > Carbohydrate metabolism

The pentose phosphate pathway is a process of glucose turnover that produces NADPH as reducing equivalents and pentoses as essential parts of nucleotides. There are two different phases in the pathway. One is irreversible oxidative phase in which glucose-6P is converted to ribulose-5P by oxidative decarboxylation, and NADPH is generated. The other is reversible non-oxidative phase in which phosphorylated sugars are interconverted to generate xylulose-5P, ribulose-5P, and ribose-5P. Phosphoribosyl pyrophosphate (PRPP) formed from ribose-5P is an activated compound used in the biosynthesis of histidine and purine/pyrimidine nucleotides. This pathway map also shows the Entner-Doudoroff pathway where 6-P-gluconate is dehydrated and then cleaved into pyruvate and glyceraldehyde-3P.

## Modules complete in this genome
Pentose phosphate pathway (Pentose phosphate cycle) (M00004)
PRPP biosynthesis, ribose-5P => PRPP (M00005)
Pentose phosphate pathway, oxidative phase, glucose-6P => ribulose-5P (M00006)
Pentose phosphate pathway, non-oxidative phase, fructose-6P => ribose-5P (M00007)
